suberin monomers biosynthesis

Organism: Oryza nivara
Source: OnivaraCyc enzyme list, placed on PMN pathways by enzyme name (computationally predicted pathway/genome database)

Reaction steps:
1. L-phenylalanine => trans-cinnamate + ammonium (EC 4.3.1.25, 4.3.1.24; PHENYLALANINE-AMMONIA-LYASE-RXN)
   enzyme: phenylalanine ammonia-lyase, encoded by ONIVA02G27060, ONIVA02G27090, ONIVA02G27120, ONIVA05G18200, ONIVA04G17220, ONIVA09G08040, ONIVA01G11010, ONIVA06G31320, ONIVA01G06780
2. H+ + trans-cinnamate + dioxygen + NADPH => H2O + NADP+ + 4-coumarate (EC 1.14.13.11; TRANS-CINNAMATE-4-MONOOXYGENASE-RXN)
   enzyme: cinnamate 4-hydroxylase, encoded by ONIVA05G12040, ONIVA08G14240, ONIVA08G14250, ONIVA01G40290
3. H+ + 4-coumarate + NADPH + dioxygen => trans-caffeate + H2O + NADP+ (EC 1.14.14.96; RXN-1103)
   enzyme: 4-coumarte,NADPH:oxygen oxidoreductase (3-hydroxylating), encoded by ONIVA05G22030, ONIVA09G19940, ONIVA09G19950
4. trans-caffeate + coenzyme A + ATP => (E)-caffeoyl-CoA + AMP + diphosphate (EC 6.2.1.12; RXN-1126)
   no enzyme is linked to this step in the database
5. S-adenosyl-L-methionine + (E)-caffeoyl-CoA => H+ + feruloyl-CoA + S-adenosyl-L-homocysteine (EC 2.1.1.104; CAFFEOYL-COA-O-METHYLTRANSFERASE-RXN)
   enzyme: caffeoyl-CoA O-methyltransferase, encoded by ONIVA06G05580, ONIVA09G14750, ONIVA08G21340, ONIVA08G21360, ONIVA08G03120
6. S-adenosyl-L-methionine + trans-caffeate => H+ + ferulate + S-adenosyl-L-homocysteine (EC 2.1.1.68; RXN-1104)
   enzyme: caffeate O-methyltransferase, encoded by ONIVA08G03390
   follows step 3
7. ferulate + ATP + coenzyme A => feruloyl-CoA + AMP + diphosphate (EC 6.2.1.34; 6.2.1.34-RXN)
   no enzyme is linked to this step in the database
8. feruloyl-CoA + tyramine => H+ + N-feruloyltyramine + coenzyme A (EC 2.3.1.110; TYRAMINE-N-FERULOYLTRANSFERASE-RXN)
   no enzyme is linked to this step in the database
   follows step 5
9. oleoyl-CoA + H2O => H+ + oleate + coenzyme A (EC 3.1.2.2; RXN-9666)
   no enzyme is linked to this step in the database
10. oleate + dioxygen + a reduced [NADPH-hemoprotein reductase] => 18-hydroxyoleate + an oxidized [NADPH-hemoprotein reductase] + H2O (EC 1.14.14.80; RXN-16400)
   enzyme: oleate 18-hydroxylase, encoded by ONIVA03G04920
11. 18-hydroxyoleate + NADP+ => 18-oxo-oleate + NADPH + H+ (EC 1.1.1; RXN-16416)
   enzyme: 18-hydroxyoleate dehydrogenase, encoded by ONIVA02G30940, ONIVA12G00740, ONIVA04G20910, ONIVA09G11560, ONIVA09G06550, ONIVA08G14850
12. 18-oxo-oleate + NADP+ + H2O => α,ω-9Z-octadecenedioate + NADPH + 2 H+ (EC 1.2.1; RXN-16417)
   no enzyme is linked to this step in the database
13. α,ω-9Z-octadecenedioate + coenzyme A + ATP => ω-carboxy-(9Z)-octadec-9-enoyl-CoA + diphosphate + AMP (EC 6.2.1.3; RXN-16418)
   no enzyme is linked to this step in the database
14. palmitoyl-CoA + H2O => H+ + palmitate + coenzyme A (EC 3.1.2.2; PALMITOYL-COA-HYDROLASE-RXN)
   enzyme: palmitoyl-CoA thioesterase, encoded by ONIVA04G19890, ONIVA09G17600, ONIVA01G44560
15. palmitate + dioxygen + a reduced [NADPH-hemoprotein reductase] => 16-hydroxypalmitate + an oxidized [NADPH-hemoprotein reductase] + H2O (EC 1.14.14.80; RXN-16398)
   no enzyme is linked to this step in the database
16. 16-hydroxypalmitate + coenzyme A + ATP => 16-hydroxypalmitoyl-CoA + diphosphate + AMP (EC 6.2.1.3; RXN-16389)
   no enzyme is linked to this step in the database
17. docosanoyl-CoA + NADPH + dioxygen + H+ => 22-hydroxy-docosanoyl-CoA + NADP+ + H2O (EC 1.14.13; RXN-12155)
   no enzyme is linked to this step in the database
18. 22-hydroxy-docosanoyl-CoA + NADP+ => 22-oxo-docosanoyl-CoA + NADPH + H+ (EC 1.1.1; RXN-12156)
   no enzyme is linked to this step in the database
19. 22-oxo-docosanoyl-CoA + NADP+ + H2O => 22-carboxy-docosanoyl-CoA + NADPH + 2 H+ (EC 1.2.1; RXN-12157)
   no enzyme is linked to this step in the database

Genes (32): ONIVA02G27060, ONIVA02G27090, ONIVA02G27120, ONIVA05G18200, ONIVA04G17220, ONIVA09G08040, ONIVA01G11010, ONIVA06G31320, ONIVA01G06780, ONIVA05G12040, ONIVA08G14240, ONIVA08G14250, ONIVA01G40290, ONIVA05G22030, ONIVA09G19940, ONIVA09G19950, ONIVA06G05580, ONIVA09G14750, ONIVA08G21340, ONIVA08G21360, ONIVA08G03120, ONIVA08G03390, ONIVA03G04920, ONIVA02G30940, ONIVA12G00740, ONIVA04G20910, ONIVA09G11560, ONIVA09G06550, ONIVA08G14850, ONIVA04G19890, ONIVA09G17600, ONIVA01G44560

Identifier: PWY-1121
Pathway class: Metabolic Clusters; Plant Cell Structures
Linked pathways: docosanoyl-CoA -> very long chain fatty acid biosynthesis; palmitoyl-CoA -> palmitate biosynthesis II (bacteria and plants); oleoyl-CoA -> oleate biosynthesis I (plants); L-phenylalanine -> L-phenylalanine biosynthesis II
Evidence in the reference record: experimental
References: PMID 19525321

Summary (from the reference record of this pathway):
Suberin is a polymeric plant cell wall constituent mainly found in the epidermal tissues of underground plant parts. Suberin consists of two domains, a polyaromatic and a polyaliphatic domain. The polyaromatics are predominately located within the primary cell wall, and the polyaliphatics are located between the primary cell wall and the plasmalemma. The two domains are supposed to be cross-linked. The exact qualitative and quantitative composition of suberin monomers varies in different species. The major monomers found in the potato tuber polyaliphatics are ω-hydroxyacids (mainly 18-hydroxyoleate) and α,ω-diacids (mainly octadecenedioate). The monomers of the polyaromatics are hydroxycinnamic acids and derivatives. N-feruloyltyramine is a major aromatic monomer found in suberized potato tubers. In addition to the aromatics and aliphatics components, glycerol has been reported a major suberin component in potato. The role of glycerol is proposed to interlink aliphatic monomers, and possibly also to link polyaliphatics to polyaromatics, during suberin polymer assembly. The polymerization step of aromatic monomers has been shown to involve a peroxidase reaction. Note that the biosynthesis of suberin aliphatic monomers shares the same upstream reactions with cutin biosynthesis, and the biosynthesis of aromatics shares the same upstream reactions with lignin biosynthesis. Although both suberin and cutin contain aliphatic monomers, suberin differs from cutin by the chain length of aliphatic monomers, which can range from C16 to C32. The pathway depicted here represents the biosynthesis of the major suberin monomers, namely 18-hydroxyoleate, octadecenedioate, and N-feruloyltyramine, characterized in potato, as well as very long chain aliphatic monomers found in many plants.
